Organism: Naganishia liquefaciens. Proteins placed by automatic annotation (unreviewed entries).

Sub-pathway: L-histidine from 5-phospho-alpha-D-ribose 1-diphosphate
Step 1 of 9: ATP phosphoribosyltransferase (EC 2.4.2.17). Genes: NliqN6_2431 (A0A8H3TTP6)
  1-(5-phospho-beta-D-ribosyl)-ATP + diphosphate = 5-phospho-alpha-D-ribose 1-diphosphate + ATP [RHEA:18473]
Step 3 of 9: phosphoribosyl-AMP cyclohydrolase (EC 3.5.4.19); phosphoribosyl-ATP diphosphatase (EC 3.6.1.31); histidinol dehydrogenase (EC 1.1.1.23). Genes: NliqN6_0832 (A0A8H3YCK7)
  1-(5-phospho-beta-D-ribosyl)-5'-AMP + H2O = 1-(5-phospho-beta-D-ribosyl)-5-[(5-phospho-beta-D-ribosylamino)methylideneamino]imidazole-4-carboxamide [RHEA:20049]
  1-(5-phospho-beta-D-ribosyl)-ATP + H2O = 1-(5-phospho-beta-D-ribosyl)-5'-AMP + diphosphate + H(+) [RHEA:22828]
  L-histidinol + 2 NAD(+) + H2O = L-histidine + 2 NADH + 3 H(+) [RHEA:20641]
Step 4 of 9: 1-(5-phosphoribosyl)-5-[(5-phosphoribosylamino)methylideneamino]imidazole-4-carboxamide isomerase (EC 5.3.1.16). Genes: NliqN6_5092 (A0A8H3YGC5)
  1-(5-phospho-beta-D-ribosyl)-5-[(5-phospho-beta-D-ribosylamino)methylideneamino]imidazole-4-carboxamide = 5-[(5-phospho-1-deoxy-D-ribulos-1-ylimino)methylamino]-1-(5-phospho-beta-D-ribosyl)imidazole-4-carboxamide [RHEA:15469]
Step 5 of 9: imidazole glycerol-phosphate synthase (EC 4.3.2.10); glutaminase (EC 3.5.1.2). Genes: NliqN6_5241 (A0A8H3YGK3)
  5-[(5-phospho-1-deoxy-D-ribulos-1-ylimino)methylamino]-1-(5-phospho-beta-D-ribosyl)imidazole-4-carboxamide + L-glutamine = D-erythro-1-(imidazol-4-yl)glycerol 3-phosphate + 5-amino-1-(5-phospho-beta-D-ribosyl)imidazole-4-carboxamide + L-glutamate + H(+) [RHEA:24793]
  L-glutamine + H2O = L-glutamate + NH4(+) [RHEA:15889]
Step 6 of 9: imidazoleglycerol-phosphate dehydratase (EC 4.2.1.19). Genes: NliqN6_3974 (A0A8H3TUU6)
  D-erythro-1-(imidazol-4-yl)glycerol 3-phosphate = 3-(imidazol-4-yl)-2-oxopropyl phosphate + H2O [RHEA:11040]
Step 8 of 9: histidinol-phosphatase (EC 3.1.3.15). Genes: NliqN6_4613 (A0A8H3YI46)
  L-histidinol phosphate + H2O = L-histidinol + phosphate [RHEA:14465]

Pathway: L-histidine biosynthesis (amino-acid biosynthesis) in Naganishia liquefaciens.
